Fatty acid biosynthesis in Pseudidiomarina tainanensis

Class: Lipid metabolism. Proteins placed by automatic annotation (unreviewed entries).

Member: enoyl-[acyl-carrier-protein] reductase (NADH) (EC 1.3.1.9); trans-2-enoyl-CoA reductase (NAD(+)) (EC 1.3.1.44). Genes: fabV (SAMN04488070_1023, A0A1I6GNZ5), fabV (DET45_101253, A0A317QGV7)
  a 2,3-saturated acyl-[ACP] + NAD(+) = a (2E)-enoyl-[ACP] + NADH + H(+) [RHEA:10240]
  a 2,3-saturated acyl-CoA + NAD(+) = a (2E)-enoyl-CoA + NADH + H(+) [RHEA:18177]
Member: beta-ketoacyl-[acyl-carrier-protein] synthase III (EC 2.3.1.180). Genes: fabH (SAMN04488070_0594, A0A1I6GEW1), fabH (SAMN04488070_0837, A0A1I6GK14), fabH (DET45_10173, A0A317QCA0), fabH (DET45_102206, A0A317QE40)
  malonyl-[ACP] + acetyl-CoA + H(+) = 3-oxobutanoyl-[ACP] + CO2 + CoA [RHEA:12080]
Member: 3-hydroxyacyl-[acyl-carrier-protein] dehydratase (EC 4.2.1.59); trans-2-decenoyl-[acyl-carrier-protein] isomerase (EC 5.3.3.14). Genes: fabA (SAMN04488070_0538, A0A1I6GDY4), fabA (DET45_102142, A0A317QAN6)
  a (3R)-hydroxyacyl-[ACP] = a (2E)-enoyl-[ACP] + H2O [RHEA:13097]
  (3R)-hydroxydecanoyl-[ACP] = (2E)-decenoyl-[ACP] + H2O [RHEA:41860]
  (2E)-decenoyl-[ACP] = (3Z)-decenoyl-[ACP] [RHEA:23568]
Member: 3-oxoacyl-[acyl-carrier-protein] reductase (EC 1.1.1.100). Genes: SAMN04488070_0592 (A0A1I6GES3), DET45_102204 (A0A317QBY4)
  a (3R)-hydroxyacyl-[ACP] + NADP(+) = a 3-oxoacyl-[ACP] + NADPH + H(+) [RHEA:17397]
Member: beta-ketoacyl-[acyl-carrier-protein] synthase I (EC 2.3.1.41). Genes: SAMN04488070_0986 (A0A1I6GN43), DET45_101217 (A0A317QDB5)
  a fatty acyl-[ACP] + malonyl-[ACP] + H(+) = a 3-oxoacyl-[ACP] + holo-[ACP] + CO2 [RHEA:22836]
  (3Z)-decenoyl-[ACP] + malonyl-[ACP] + H(+) = 3-oxo-(5Z)-dodecenoyl-[ACP] + holo-[ACP] + CO2 [RHEA:54940]
Other members. Genes: acpP (SAMN04488070_0591, A0A1I6GEW6), SAMN04488070_1400 (A0A1I6H3K5), DET45_12813 (A0A317PY26), acpP (DET45_102203, A0A317QAT6)
